Phospholipid metabolism in Methanosarcina thermophila TM-1

Class: Lipid metabolism. Proteins placed by automatic annotation (unreviewed entries).

Member: archaetidylinositol phosphate synthase (EC 2.7.8.39). Genes: MSTHT_2060 (A0A0E3KQ45)
  CDP-2,3-bis-O-(phytanyl)-sn-glycerol + 1D-myo-inositol 3-phosphate = saturated 1-archaetidyl-1D-myo-inositol 3-phosphate + CMP + H(+) [RHEA:36823]
